A KEGG organism pathway
Organism: Prodigiosinella confusarubida ATCC 39006 (Prokaryotes > Bacteria > Enterobacteria > Prodigiosinella)
Projected from a reference pathway through KEGG orthologs, so not all of it need apply to this organism.

[Interactions and regulation (reference wiring, genes placed by orthology)]
* C18G peptide activates Ser39006_014750 [phoQ].
* Ser39006_014750 [phoQ] activates Ser39006_014745 [phoP].
* Ser39006_014745 [phoP] induces expression of Ser39006_002815 [arnB], Ser39006_002820 [arnC], Ser39006_002825 [arnA], Ser39006_002830 [arnD], Ser39006_002835 [arnT], Ser39006_002840 [arnE] and Ser39006_002845 [arnF].
* Ser39006_004645 [basS] activates Ser39006_004650 [basR].
* Ser39006_004650 [basR] induces expression of Ser39006_002815 [arnB], Ser39006_002820 [arnC], Ser39006_002825 [arnA], Ser39006_002830 [arnD], Ser39006_002835 [arnT], Ser39006_002840 [arnE], Ser39006_002845 [arnF] and Ser39006_004655 [eptA].
* Ser39006_012400 [sapA] binds Ser39006_012395 [sapB].
* Ser39006_012385 [sapD] binds Ser39006_012395 [sapB].
* Ser39006_012380 [sapF] binds Ser39006_012390 [sapC].
* Ser39006_019385 [cutF] activates Ser39006_003415 [cpxA].
* Ser39006_003415 [cpxA] activates Ser39006_003420 [cpxR]/Ser39006_006865 [cpxR].
* Ser39006_003420 [cpxR]/Ser39006_006865 [cpxR] induces expression of amiC/Ser39006_005550 [amiABC], Ser39006_012120 [ldtA_B_C_E]/Ser39006_021420 [ldtA_B_C_E], Ser39006_008695 [degP] and Ser39006_002210 [dsbA].
* Ser39006_002715 [acrA]/Ser39006_010770 [acrA]/Ser39006_018850 [acrA] binds Ser39006_002720 [acrB]/Ser39006_010775 [acrB]/Ser39006_018855 [acrB].
* The complex of Ser39006_002715 [acrA]/Ser39006_010770 [acrA]/Ser39006_018850 [acrA] + Ser39006_002720 [acrB]/Ser39006_010775 [acrB]/Ser39006_018855 [acrB] binds Ser39006_000305 [tolC]/Ser39006_005510 [tolC].
* Ser39006_019435 [lpxA] activates KDO2-lipid A.

[Genes]
* Ser39006_014750: two-component system sensor histidine kinase PhoQ [K07637; EC 2.7.13.3]
* Ser39006_014745: two-component system response regulator PhoP [K07660]
* Ser39006_002815: UDP-4-amino-4-deoxy-L-arabinose aminotransferase [K07806; EC 2.6.1.87]
* Ser39006_002820: undecaprenyl-phosphate 4-deoxy-4-formamido-L-arabinose transferase [K10012; EC 2.4.2.53]
* Ser39006_002825: bifunctional UDP-4-amino-4-deoxy-L-arabinose formyltransferase/UDP-glucuronic acid oxidase ArnA [K10011; EC 2.1.2.13, 1.1.1.305]
* Ser39006_002830: 4-deoxy-4-formamido-L-arabinose-phosphoundecaprenol deformylase [K13014; EC 3.5.1.-]
* Ser39006_002835: lipid IV(A) 4-amino-4-deoxy-L-arabinosyltransferase [K07264; EC 2.4.2.43]
* Ser39006_002840: 4-amino-4-deoxy-L-arabinose-phospho-UDP flippase [K12962]
* Ser39006_002845: 4-amino-4-deoxy-L-arabinose-phospho-UDP flippase [K12963]
* Ser39006_004645: two-component system sensor histidine kinase BasS [K07643; EC 2.7.13.3]
* Ser39006_004650: two-component system response regulator BasR [K07771]
* Ser39006_004655: phosphoethanolamine transferase EptA [K03760; EC 2.7.8.43]
* Ser39006_012400: peptide ABC transporter substrate-binding protein SapA [K19226]
* Ser39006_012395: peptide ABC transporter permease SapB [K19227]
* Ser39006_012390: peptide ABC transporter permease SapC [K19228]
* Ser39006_012385: peptide ABC transporter ATP-binding protein SapD [K19229]
* Ser39006_012380: peptide ABC transporter ATP-binding protein SapF [K19230]
* Ser39006_019385: copper homeostasis protein CutF [K06079]
* Ser39006_003415: two-component system sensor histidine kinase CpxA [K07640; EC 2.7.13.3]
* Ser39006_003420: DNA-binding response regulator [K07662]
* Ser39006_006865: hypothetical protein [K07662]
* Ser39006_005550: N-acetylmuramoyl-L-alanine amidase AmiB [K01448; EC 3.5.1.28]
* amiC (Ser39006_019610): N-acetylmuramoyl-L-alanine amidase [K01448; EC 3.5.1.28]
* Ser39006_012120: L,D-transpeptidase [K19236]
* Ser39006_021420: L,D-transpeptidase [K19236]
* Ser39006_008695: serine endoprotease DegP [K04771; EC 3.4.21.107]
* Ser39006_002210: thiol:disulfide interchange protein DsbA [K03673; EC 1.8.4.15]
* Ser39006_004315: peptidylprolyl isomerase
* Ser39006_002715: efflux RND transporter periplasmic adaptor subunit [K03585]
* Ser39006_010770: efflux RND transporter periplasmic adaptor subunit [K03585]
* Ser39006_018850: MexE family multidrug efflux RND transporter periplasmic adaptor subunit [K03585]
* Ser39006_002720: multidrug efflux RND transporter permease subunit [K18138]
* Ser39006_010775: multidrug efflux RND transporter permease subunit [K18138]
* Ser39006_018855: multidrug efflux RND transporter permease subunit [K18138]
* Ser39006_000305: outer membrane channel protein TolC [K12340]
* Ser39006_005510: hypothetical protein [K12340]
* Ser39006_019435: acyl-ACP--UDP-N-acetylglucosamine O-acyltransferase [K00677; EC 2.3.1.129]
* Ser39006_016200: alanine-phosphoribitol ligase [K03367; EC 6.1.1.13]
* Ser39006_016205: alanine-phosphoribitol ligase [K03367; EC 6.1.1.13]

The pathway described above: Cationic antimicrobial peptide (CAMP) resistance - Prodigiosinella confusarubida ATCC 39006
KEGG pathway sera01503
Class: Human Diseases > Drug resistance: antimicrobial
